Glycolysis / Gluconeogenesis in Anaerorhabdus furcosa ATCC 25662
Subsystem of EMBL GEMs Anaerorhabdus furcosa ATCC 25662, a genome-scale metabolic model of Anaerorhabdus furcosa ATCC 25662. It holds 16 reactions and 19 genes.
The model file names no subsystems; reactions are grouped by the subsystem or pathway that their identifiers have in BiGG, VMH, KEGG or MetaCyc, so a group may be only a fragment of its pathway.

reaction | equation | compartment | EC | gene rule | PMID
Enolase | D-Glycerate 2-phosphate <=> H2O + Phosphoenolpyruvate | cytosol | 4.2.1.11 | WP_078710738.1 | -
Pyruvate kinase | ADP + H+ + Phosphoenolpyruvate => ATP + Pyruvate | cytosol | 2.7.1.40 | WP_078712276.1 | -
L-lactate dehydrogenase | L-Lactate + NAD+ <=> H+ + NADH + Pyruvate | cytosol | 1.1.1.27 | WP_078710546.1 or WP_078712462.1 | -
Glucose 6 phosphate isomerase | Beta D glucose 6 phosphate <=> D-Fructose 6-phosphate | cytosol | 5.3.1.9 | - | -
Phosphofructokinase | ATP + D-Fructose 6-phosphate => ADP + D-Fructose 1,6-bisphosphate + H+ | cytosol | 2.7.1.11 | WP_078712275.1 | -
Fructose-bisphosphate aldolase | D-Fructose 1,6-bisphosphate <=> Dihydroxyacetone phosphate + Glyceraldehyde 3-phosphate | cytosol | 4.1.2.13 | WP_078710907.1 or WP_078711740.1 | -
Triose-phosphate isomerase | Dihydroxyacetone phosphate <=> Glyceraldehyde 3-phosphate | cytosol | 5.3.1.1 | WP_078710739.1 or WP_078712241.1 | -
Glyceraldehyde-3-phosphate dehydrogenase | Glyceraldehyde 3-phosphate + NAD+ + Phosphate <=> 3-Phospho-D-glyceroyl phosphate + H+ + NADH | cytosol | 1.2.1.59 | WP_078710992.1 | -
Phosphoglycerate kinase | 3-Phospho-D-glycerate + ATP <=> 3-Phospho-D-glyceroyl phosphate + ADP | cytosol | 2.7.2.3 | WP_078710740.1 | -
Glucose-6-phosphate isomerase | D-Glucose 6-phosphate <=> D-Fructose 6-phosphate | cytosol | 5.3.1.9 | WP_078712557.1 | -
Phosphoglycerate mutase | D-Glycerate 2-phosphate <=> 3-Phospho-D-glycerate | cytosol | 5.4.2.12 | WP_078711174.1 | -
Glucose-6-phosphate phosphatase | D-Glucose 6-phosphate + H2O => D-Glucose + Phosphate | cytosol | 3.1.3.9 | WP_078712549.1 | -
Hexokinase (D-glucose:ATP) | ATP + D-Glucose => ADP + D-Glucose 6-phosphate + H+ | cytosol | 2.7.1.2 | WP_078712180.1 | -
Glycogen phosphorylase | Glycogen + Phosphate => D-Glucose 1-phosphate | cytosol | - | WP_078710760.1 | -
Glucose-1-phosphate adenylyltransferase | ATP + D-Glucose 1-phosphate + H+ => ADPglucose + Diphosphate | cytosol | 2.7.7.27 | WP_078710744.1 or WP_078711122.1 | -
Glycogen synthase (ADPGlc) | ADPglucose => ADP + Glycogen + H+ | cytosol | 2.4.1.21 | WP_078710743.1 | -

Genes: WP_078710738.1, WP_078710907.1, WP_078711740.1, WP_078712549.1, WP_078710992.1, WP_078710760.1, WP_078710743.1, WP_078710744.1, WP_078711122.1, WP_078712180.1, WP_078710546.1, WP_078712462.1, WP_078712275.1, WP_078712557.1, WP_078710740.1, WP_078711174.1, WP_078712276.1, WP_078710739.1, WP_078712241.1